# Protein biosynthesis > organelle machinery > plastidial ribosome biogenesis > large ribosomal subunit proteome > component bL31c

Organism: Zea mays
Source: MapMan bin assignment (MapMan store resource 537)

Genes assigned to this bin (1):
- LOC100216899 (50S ribosomal protein L31, chloroplastic-like)

Identifier: 17.6.2.2.26
Parent bin: Protein biosynthesis > organelle machinery > plastidial ribosome biogenesis > large ribosomal subunit proteome
